Peptidoglycan biosynthesis in Pseudomonas agarici

Class: Cell wall biogenesis. Proteins placed by automatic annotation (unreviewed entries).

Member: D-alanine--D-alanine ligase (EC 6.3.2.4). Genes: ddl (AWM79_16790, A0A0X1T449), ddl (AWM79_02870, A0A0X1T7W7)
  2 D-alanine + ATP = D-alanyl-D-alanine + ADP + phosphate + H(+) [RHEA:11224]
Member: UDP-N-acetylmuramate dehydrogenase (EC 1.3.1.98). Genes: murB (AWM79_22860, A0A0X1T7P4)
  UDP-N-acetyl-alpha-D-muramate + NADP(+) = UDP-N-acetyl-3-O-(1-carboxyvinyl)-alpha-D-glucosamine + NADPH + H(+) [RHEA:12248]
Member: glutamate racemase (EC 5.1.1.3). Genes: murI (AWM79_02980, A0A0X1SX77)
  L-glutamate = D-glutamate [RHEA:12813]
Member: UDP-N-acetylmuramoyl-L-alanine--D-glutamate ligase (EC 6.3.2.9). Genes: murD (AWM79_16770, A0A0X1T4B3)
  UDP-N-acetyl-alpha-D-muramoyl-L-alanine + D-glutamate + ATP = UDP-N-acetyl-alpha-D-muramoyl-L-alanyl-D-glutamate + ADP + phosphate + H(+) [RHEA:16429]
Member: UDP-N-acetylglucosamine 1-carboxyvinyltransferase (EC 2.5.1.7). Genes: murA (AWM79_03245, A0A0X1SXC1)
  phosphoenolpyruvate + UDP-N-acetyl-alpha-D-glucosamine = UDP-N-acetyl-3-O-(1-carboxyvinyl)-alpha-D-glucosamine + phosphate [RHEA:18681]
Member: UDP-N-acetylmuramate--L-alanine ligase (EC 6.3.2.8). Genes: murC (AWM79_16785, A0A0X1T459)
  UDP-N-acetyl-alpha-D-muramate + L-alanine + ATP = UDP-N-acetyl-alpha-D-muramoyl-L-alanine + ADP + phosphate + H(+) [RHEA:23372]
Member: UDP-N-acetylmuramoyl-L-alanyl-D-glutamate--2,6-diaminopimelate ligase (EC 6.3.2.13). Genes: murE (AWM79_16755, A0A0X1T466)
  UDP-N-acetyl-alpha-D-muramoyl-L-alanyl-D-glutamate + meso-2,6-diaminopimelate + ATP = UDP-N-acetyl-alpha-D-muramoyl-L-alanyl-gamma-D-glutamyl-meso-2,6-diaminopimelate + ADP + phosphate + H(+) [RHEA:23676]
Member: peptidoglycan glycosyltransferase (EC 2.4.99.28). Genes: AWM79_17380 (A0A0X1T4G6), ftsW (AWM79_16775, A0A0X1T4H4), AWM79_18250 (A0A0X1T4T6), mrdB (AWM79_07320, A0A0X1T809), mtgA (AWM79_01705, A0A0X1T882)
  [GlcNAc-(1->4)-Mur2Ac(oyl-L-Ala-gamma-D-Glu-L-Lys-D-Ala-D-Ala)](n)-di-trans,octa-cis-undecaprenyl diphosphate + beta-D-GlcNAc-(1->4)-Mur2Ac(oyl-L-Ala-gamma-D-Glu-L-Lys-D-Ala-D-Ala)-di-trans,octa-cis-undecaprenyl diphosphate = [GlcNAc-(1->4)-Mur2Ac(oyl-L-Ala-gamma-D-Glu-L-Lys-D-Ala-D-Ala)](n+1)-di-trans,octa-cis-undecaprenyl diphosphate + di-trans,octa-cis-undecaprenyl diphosphate + H(+) [RHEA:23708]
Member: UDP-N-acetylmuramoyl-tripeptide--D-alanyl-D-alanine ligase (EC 6.3.2.10). Genes: murF (AWM79_16760, A0A0X1T4U4)
  D-alanyl-D-alanine + UDP-N-acetyl-alpha-D-muramoyl-L-alanyl-gamma-D-glutamyl-meso-2,6-diaminopimelate + ATP = UDP-N-acetyl-alpha-D-muramoyl-L-alanyl-gamma-D-glutamyl-meso-2,6-diaminopimeloyl-D-alanyl-D-alanine + ADP + phosphate + H(+) [RHEA:28374]
Member: phospho-N-acetylmuramoyl-pentapeptide-transferase (EC 2.7.8.13). Genes: mraY (AWM79_16765, A0A0X1T498)
  UDP-N-acetyl-alpha-D-muramoyl-L-alanyl-gamma-D-glutamyl-meso-2,6-diaminopimeloyl-D-alanyl-D-alanine + di-trans,octa-cis-undecaprenyl phosphate = di-trans,octa-cis-undecaprenyl diphospho-N-acetyl-alpha-D-muramoyl-L-alanyl-D-glutamyl-meso-2,6-diaminopimeloyl-D-alanyl-D-alanine + UMP [RHEA:28386]
Member: undecaprenyldiphospho-muramoylpentapeptide beta-N-acetylglucosaminyltransferase (EC 2.4.1.227). Genes: murG (AWM79_16780, A0A0X1T453)
  di-trans,octa-cis-undecaprenyl diphospho-N-acetyl-alpha-D-muramoyl-L-alanyl-D-glutamyl-meso-2,6-diaminopimeloyl-D-alanyl-D-alanine + UDP-N-acetyl-alpha-D-glucosamine = di-trans,octa-cis-undecaprenyl diphospho-[N-acetyl-alpha-D-glucosaminyl-(1->4)]-N-acetyl-alpha-D-muramoyl-L-alanyl-D-glutamyl-meso-2,6-diaminopimeloyl-D-alanyl-D-alanine + UDP + H(+) [RHEA:31227]
Other members. Genes: AWM79_03810 (A0A0X1SXV0), mrdA (AWM79_04905, A0A0X1SYQ9), mrdA (AWM79_07315, A0A0X1SZ91), AWM79_07335 (A0A0X1SZC0), ftsI (AWM79_16750, A0A0X1T423), AWM79_23285 (A0A0X1T7K9), AWM79_04555 (A0A0X1T7Y3), murJ (AWM79_22625, A0A0X1T7Y6)
